A KEGG organism pathway
Organism: Staphylococcus muscae (Prokaryotes > Bacteria > Bacilli > Staphylococcus)
Projected from a reference pathway through KEGG orthologs, so not all of it need apply to this organism.
Only part of this genome's gene assignments is listed here.

## Reaction sequence 1 (genes listed for only part of it)
1) Triacylglycerol => 1,2-Diacyl-sn-glycerol. Triacylglycerol + H2O <=> 1,2-Diacyl-sn-glycerol + Fatty acid (R02250, EC 3.1.1.3). Catalysed by triacylglycerol lipase: C7J88_06555.
2) 1,2-Diacyl-sn-glycerol => 1-Acylglycerol. 1,2-Diacyl-sn-glycerol + H2O <=> 1-Acylglycerol + Fatty acid (R02687, EC 3.1.1.3). Catalysed by triacylglycerol lipase: C7J88_06555.
3) 1-Acylglycerol => Glycerol. Reaction R01351.

## Further reactions
* 1-Acyl-sn-glycerol 3-phosphate => Phosphatidate. Phosphatidate + CoA <=> 1-Acyl-sn-glycerol 3-phosphate + Acyl-CoA (R02241, EC 2.3.1.51). Catalysed by 1-acyl-sn-glycerol-3-phosphate acyltransferase: C7J88_03275.
* Glycerol => sn-Glycerol 3-phosphate. ATP + Glycerol <=> ADP + sn-Glycerol 3-phosphate (R00847, EC 2.7.1.30). Catalysed by glycerol kinase: glpK (C7J88_01375).
* Acyl phosphate + sn-Glycerol 3-phosphate => 1-Acyl-sn-glycerol 3-phosphate. Acyl phosphate + sn-Glycerol 3-phosphate <=> 1-Acyl-sn-glycerol 3-phosphate + Orthophosphate (R12241, EC 2.3.1.275). Catalysed by acyl phosphate:glycerol-3-phosphate acyltransferase: C7J88_03040.
* 1,2-Diacyl-sn-glycerol => Phosphatidate. ATP + 1,2-Diacyl-sn-glycerol <=> ADP + Phosphatidate (R02240, EC 2.7.1.107). Catalysed by diacylglycerol kinase (ATP): C7J88_04210.
* 1,2-Diacyl-sn-glycerol => 3-D-Glucosyl-1,2-diacylglycerol. UDP-glucose + 1,2-Diacyl-sn-glycerol <=> UDP + 3-D-Glucosyl-1,2-diacylglycerol (R02689, EC 2.4.1.315). Catalysed by processive 1,2-diacylglycerol beta-glucosyltransferase: C7J88_10305.
* 3-D-Glucosyl-1,2-diacylglycerol => Diglucosyldiacylglycerol. 3-D-Glucosyl-1,2-diacylglycerol + UDP-glucose <=> Diglucosyldiacylglycerol + UDP (R04377, EC 2.4.1.315). Catalysed by processive 1,2-diacylglycerol beta-glucosyltransferase: C7J88_10305.
* Diglucosyldiacylglycerol => Glycerophosphoglycoglycerolipid. Phosphatidylglycerol + Diglucosyldiacylglycerol <=> 1,2-Diacyl-sn-glycerol + Glycerophosphoglycoglycerolipid (R05081, EC 2.7.8.20). Catalysed by lipoteichoic acid synthase: C7J88_09015.
* alpha-Kojibiosyldiacylglycerol => Glycerophosphoglycoglycerolipid. Phosphatidylglycerol + alpha-Kojibiosyldiacylglycerol <=> 1,2-Diacyl-sn-glycerol + Glycerophosphoglycoglycerolipid (R10849, EC 2.7.8.20). Catalysed by lipoteichoic acid synthase: C7J88_09015.
* Glycerone => Glycerone phosphate. Phosphoenolpyruvate + Glycerone <=> Pyruvate + Glycerone phosphate (R01012, EC 2.7.1.121). Catalysed by phosphoenolpyruvate---glycerone phosphotransferase subunit DhaK: C7J88_06655; phosphoenolpyruvate---glycerone phosphotransferase subunit DhaL: dhaL (C7J88_06650); phosphoenolpyruvate---glycerone phosphotransferase subunit DhaM: C7J88_06645.
* D-Glyceraldehyde <=> D-Glycerate. D-Glyceraldehyde + NAD+ + H2O <=> D-Glycerate + NADH + H+ (R01752, EC 1.2.1.3). Catalysed by aldehyde dehydrogenase (NAD+): C7J88_04870, C7J88_04875.
* D-Glycerate => 2-Phospho-D-glycerate. D-Glycerate + ATP <=> 2-Phospho-D-glycerate + ADP (R08572, EC 2.7.1.165). Catalysed by glycerate 2-kinase: C7J88_05255, C7J88_06295, C7J88_09130.
* Acyl-[acyl-carrier protein] => Acyl phosphate. Acyl-[acyl-carrier protein] + Orthophosphate <=> Acyl phosphate + Acyl-carrier protein (R12240, EC 2.3.1.274). Catalysed by phosphate acyltransferase: C7J88_00980.

Name of this pathway: Glycerolipid metabolism - Staphylococcus muscae
KEGG pathway smus00561
Class: Metabolism > Lipid metabolism
